Protein homeostasis > ubiquitin-proteasome system > ubiquitin-fold protein conjugation > Cullin-based ubiquitylation complexes > CUL4-DDB1 E3 ubiquitin ligase complexes > scaffold component CUL4
Beta vulgaris subsp. vulgaris, MapMan bin assignment (MapMan store resource 534)

Identifier: 19.2.2.8.3.1
Parent bin: Protein homeostasis > ubiquitin-proteasome system > ubiquitin-fold protein conjugation > Cullin-based ubiquitylation complexes > CUL4-DDB1 E3 ubiquitin ligase complexes

Genes assigned to this bin (1):
- bv_003620_oqga
